Organism: Bipolaris victoriae FI3. Proteins placed by automatic annotation (unreviewed entries).

Sub-pathway: S-methyl-5-thio-alpha-D-ribose 1-phosphate from S-methyl-5'-thioadenosine (phosphorylase route)
Step 1 of 1: S-methyl-5'-thioadenosine phosphorylase (EC 2.4.2.28). Genes: COCVIDRAFT_27339 (W7EDC4)
  S-methyl-5'-thioadenosine + phosphate = 5-(methylsulfanyl)-alpha-D-ribose 1-phosphate + adenine [RHEA:11852]

Sub-pathway: L-methionine from S-methyl-5-thio-alpha-D-ribose 1-phosphate
Step 1 of 6: S-methyl-5-thioribose-1-phosphate isomerase (EC 5.3.1.23). Genes: MRI1 (COCVIDRAFT_86317, W7F1P5)
  5-(methylsulfanyl)-alpha-D-ribose 1-phosphate = 5-(methylsulfanyl)-D-ribulose 1-phosphate [RHEA:19989]
Step 2 of 6: methylthioribulose 1-phosphate dehydratase (EC 4.2.1.109). Genes: MDE1 (COCVIDRAFT_94404, W7EY40)
  5-(methylsulfanyl)-D-ribulose 1-phosphate = 5-methylsulfanyl-2,3-dioxopentyl phosphate + H2O [RHEA:15549]
Step 5 of 6: acireductone dioxygenase (Ni(2+)-requiring) (EC 1.13.11.53); acireductone dioxygenase (Fe(2+)-requiring) (EC 1.13.11.54). Genes: ADI1 (COCVIDRAFT_34991, W7EI59)
  1,2-dihydroxy-5-(methylsulfanyl)pent-1-en-3-one + O2 = 3-(methylsulfanyl)propanoate + CO + formate + 2 H(+) [RHEA:14161]
  1,2-dihydroxy-5-(methylsulfanyl)pent-1-en-3-one + O2 = 4-methylsulfanyl-2-oxobutanoate + formate + 2 H(+) [RHEA:24504]

Pathway: L-methionine biosynthesis via salvage pathway (amino-acid biosynthesis) in Bipolaris victoriae FI3.
